Pathway: Glyoxylate and dicarboxylate metabolism - Plasmodium gaboni
KEGG pathway pgab00630
Organism: Plasmodium gaboni (Eukaryotes > Protists > Alveolates > Apicomplexans)
Projected from a reference pathway through KEGG orthologs, so not all of it need apply to this organism.
Only part of this genome's gene assignments is listed here.
Class: Metabolism > Carbohydrate metabolism

Reactions:
- Acetyl-CoA => Acetoacetyl-CoA. 2 Acetyl-CoA <=> CoA + Acetoacetyl-CoA (R00238, EC 2.3.1.9). Catalysed by acetyl-CoA C-acetyltransferase: PGSY75_1450900.
- Glycine => L-Serine. 5,10-Methylenetetrahydrofolate + Glycine + H2O <=> Tetrahydrofolate + L-Serine (R00945, EC 2.1.2.1). Catalysed by glycine hydroxymethyltransferase: PGSY75_1235600.
- Glycine => Ammonia. Glycine + Tetrahydrofolate + NAD+ <=> 5,10-Methylenetetrahydrofolate + Ammonia + CO2 + NADH + H+ (R01221, EC 1.4.1.27). Catalysed by dihydrolipoyl dehydrogenase: PGSY75_0815900, PGSY75_1232200; glycine cleavage system T protein (aminomethyltransferase): PGSY75_1365500.
- Acetyl-CoA + Oxaloacetate <=> Citrate. Citrate + CoA <=> Acetyl-CoA + H2O + Oxaloacetate (R00351, EC 2.3.3.1). Catalysed by citrate synthase: PGSY75_1022500.
- Citrate <=> cis-Aconitate. Citrate <=> cis-Aconitate + H2O (R01325, EC 4.2.1.3). Catalysed by aconitate hydratase: PGSY75_1342100.
- cis-Aconitate <=> Isocitrate. Isocitrate <=> cis-Aconitate + H2O (R01900, EC 4.2.1.3). Catalysed by aconitate hydratase: PGSY75_1342100.
- L-Glutamate => L-Glutamine. ATP + L-Glutamate + Ammonia <=> ADP + Orthophosphate + L-Glutamine (R00253, EC 6.3.1.2). Catalysed by glutamine synthetase: PGSY75_0922600.
- Acetate => Acetyl-CoA. ATP + Acetate + CoA <=> AMP + Diphosphate + Acetyl-CoA (R00235, EC 6.2.1.1). Catalysed by acetyl-CoA synthetase: PGSY75_0627800.
